L-lysine biosynthesis via DAP pathway in Methanotorris formicicus Mc-S-70

Class: Amino-acid biosynthesis. Proteins placed by automatic annotation (unreviewed entries).

Sub-pathway: (S)-tetrahydrodipicolinate from L-aspartate
Step 1 of 4: aspartate kinase (EC 2.7.2.4). Genes: MetfoDRAFT_1061 (H1KZ38)
  L-aspartate + ATP = 4-phospho-L-aspartate + ADP [RHEA:23776]
Step 2 of 4: aspartate-semialdehyde dehydrogenase (EC 1.2.1.11). Genes: asd (MetfoDRAFT_0472, H1KXE9)
  L-aspartate 4-semialdehyde + phosphate + NADP(+) = 4-phospho-L-aspartate + NADPH + H(+) [RHEA:24284]
Step 3 of 4: 4-hydroxy-tetrahydrodipicolinate synthase (EC 4.3.3.7). Genes: dapA (MetfoDRAFT_1056, H1KZ33)
  L-aspartate 4-semialdehyde + pyruvate = (2S,4S)-4-hydroxy-2,3,4,5-tetrahydrodipicolinate + H2O + H(+) [RHEA:34171]
Step 4 of 4: 4-hydroxy-tetrahydrodipicolinate reductase (EC 1.17.1.8). Genes: dapB (MetfoDRAFT_0934, H1KYR1)
  (S)-2,3,4,5-tetrahydrodipicolinate + NAD(+) + H2O = (2S,4S)-4-hydroxy-2,3,4,5-tetrahydrodipicolinate + NADH + H(+) [RHEA:35323]
  (S)-2,3,4,5-tetrahydrodipicolinate + NADP(+) + H2O = (2S,4S)-4-hydroxy-2,3,4,5-tetrahydrodipicolinate + NADPH + H(+) [RHEA:35331]

Sub-pathway: DL-2,6-diaminopimelate from LL-2,6-diaminopimelate
Step 1 of 1: diaminopimelate epimerase (EC 5.1.1.7). Genes: dapF (MetfoDRAFT_0720, H1KY47)
  (2S,6S)-2,6-diaminopimelate = meso-2,6-diaminopimelate [RHEA:15393]

Sub-pathway: L-lysine from DL-2,6-diaminopimelate
Step 1 of 1: diaminopimelate decarboxylase (EC 4.1.1.20). Genes: lysA (MetfoDRAFT_1497, H1L0C3)
  meso-2,6-diaminopimelate + H(+) = L-lysine + CO2 [RHEA:15101]
